Regulon: Pbr017591.2 targets
Species: Pyrus bretschneideri
Database: PlantRegMap
Method: promoter scan with the factor's binding motif, no further support

Genes with the motif in their promoter (191):
Pbr000022.1, Pbr000123.1, Pbr000208.1, Pbr000255.1, Pbr000319.1, Pbr000523.1, Pbr000709.1, Pbr000712.1, Pbr001037.1, Pbr001102.1, Pbr001292.1, Pbr001317.1, Pbr001320.1, Pbr001522.1, Pbr002163.1, Pbr002693.1, Pbr002727.1, Pbr003073.1, Pbr003324.1, Pbr003389.1, Pbr003514.2, Pbr004167.1, Pbr004189.1, Pbr004514.1, Pbr004894.1,
Pbr005340.1, Pbr005375.1, Pbr006146.1, Pbr006183.1, Pbr006208.1, Pbr006283.1, Pbr006385.1, Pbr006462.1, Pbr006472.1, Pbr006609.1, Pbr006670.1, Pbr006980.1, Pbr007365.1, Pbr007704.1, Pbr007750.1, Pbr008170.1, Pbr008366.1, Pbr008655.1, Pbr008910.2, Pbr009048.1, Pbr009052.1, Pbr009061.1, Pbr009246.1, Pbr009262.1, Pbr009285.1,
Pbr009442.1, Pbr009670.1, Pbr009702.1, Pbr009745.1, Pbr009876.1, Pbr009896.1, Pbr010159.1, Pbr010207.1, Pbr010428.1, Pbr010582.1, Pbr011079.1, Pbr011347.1, Pbr011993.1, Pbr012125.1, Pbr012204.1, Pbr012602.1, Pbr012684.1, Pbr013212.1, Pbr013484.1, Pbr013532.1, Pbr013552.1, Pbr013966.1, Pbr013992.1, Pbr014081.2, Pbr014669.1,
Pbr015115.1, Pbr015237.1, Pbr015558.1, Pbr015765.2, Pbr015929.1, Pbr016095.1, Pbr016483.1, Pbr016602.1, Pbr017166.1, Pbr017180.1, Pbr017326.1, Pbr017978.1, Pbr018048.1, Pbr018927.1, Pbr019192.1, Pbr019735.1, Pbr019970.1, Pbr020218.3, Pbr020277.1, Pbr020357.1, Pbr020634.1, Pbr021059.1, Pbr021446.1, Pbr021617.1, Pbr021822.2,
Pbr021889.1, Pbr022004.1, Pbr022589.1, Pbr022622.1, Pbr023234.1, Pbr023249.1, Pbr024232.2, Pbr024467.1, Pbr024699.1, Pbr024924.1, Pbr026045.1, Pbr026199.1, Pbr026453.1, Pbr026977.1, Pbr027127.1, Pbr027338.1, Pbr027423.1, Pbr027611.1, Pbr027850.1, Pbr027904.1, Pbr028602.1, Pbr028695.1, Pbr028901.2, Pbr029165.1, Pbr029240.1,
Pbr029414.1, Pbr029482.1, Pbr029688.1, Pbr029858.1, Pbr029878.1, Pbr029976.1, Pbr029980.1, Pbr030041.1, Pbr030109.1, Pbr030273.1, Pbr030377.1, Pbr030467.1, Pbr030609.1, Pbr030626.1, Pbr031290.1, Pbr031462.1, Pbr031576.1, Pbr031618.1, Pbr031878.1, Pbr031969.1, Pbr032061.1, Pbr032133.1, Pbr032989.1, Pbr033113.1, Pbr033339.1,
Pbr033710.1, Pbr033921.1, Pbr034237.1, Pbr034263.1, Pbr034297.1, Pbr034367.1, Pbr034804.1, Pbr035019.2, Pbr035588.1, Pbr035838.1, Pbr036344.1, Pbr036903.1, Pbr037199.1, Pbr037674.1, Pbr037811.2, Pbr038787.1, Pbr039320.1, Pbr039350.1, Pbr039772.2, Pbr040087.1, Pbr040405.1, Pbr040672.1, Pbr040736.1, Pbr040761.1, Pbr041084.1,
Pbr041512.1, Pbr041572.1, Pbr041918.1, Pbr042388.1, Pbr042476.2, Pbr042613.1, Pbr042679.1, Pbr042682.1, Pbr042695.1, Pbr042742.1, Pbr042778.1, Pbr042805.1, Pbr042873.1, Pbr042878.1, Pbr042887.1, Pbr042923.1
